A KEGG organism pathway
Organism: Candidatus Comchoanobacter bicostacola (Prokaryotes > Bacteria > other Gammaproteobacteria > Comchoanobacter)
Genes are placed on KEGG's reference pathway by orthology. The organism may not use every step.

[Genes]
* dnaQ (MMH89_03660): DNA polymerase III subunit epsilon [K02342; EC 2.7.7.7]
* dnaE (MMH89_00605): DNA polymerase III subunit alpha [K02337; EC 2.7.7.7]
* dnaX (MMH89_01355): DNA polymerase III subunit gamma/tau [K02343; EC 2.7.7.7]
* dnaB (MMH89_01445): replicative DNA helicase [K02314; EC 5.6.2.3]
* ssb (MMH89_04265): single-stranded DNA-binding protein [K03111]
* rnhA (MMH89_03665): ribonuclease HI [K03469; EC 3.1.26.4]
* MMH89_00600: ribonuclease HII [K03470; EC 3.1.26.4]
* ligA (MMH89_01165): NAD-dependent DNA ligase LigA [K01972; EC 6.5.1.2]

Name of this pathway: DNA replication - Candidatus Comchoanobacter bicostacola
KEGG pathway gbac03030
Class: Genetic Information Processing > Replication and repair
